Pyruvate oxidation in Defluviitoga tunisiensis

Genome GCF_000953715.1 (Thermotogota); 4 of 10 orthologous groups present.

- PorA, Pyruvate:ferredoxin oxidoreductase or related 2-oxoacid:ferredoxin oxidoreductase, alpha subunit (COG0674; EC 1.2.7.1): DTL3_RS03135 (WP_045087485.1, 389 aa), DTL3_RS05825 (WP_045087918.1, 576 aa), DTL3_RS06170 (WP_045087966.1, 385 aa), DTL3_RS07800 (WP_231854074.1, 348 aa)
  2 oxidized [2Fe-2S]-[ferredoxin] + pyruvate + CoA = 2 reduced [2Fe-2S]-[ferredoxin] + acetyl-CoA + CO2 + H(+)
- PorB, Pyruvate:ferredoxin oxidoreductase or related 2-oxoacid:ferredoxin oxidoreductase, beta subunit (COG1013; EC 1.2.7.1): DTL3_RS01350 (WP_045087197.1, 277 aa), DTL3_RS03130 (WP_045087484.1, 325 aa), DTL3_RS05830 (WP_045087919.1, 292 aa), DTL3_RS07795 (WP_045088226.1, 248 aa)
  2 oxidized [2Fe-2S]-[ferredoxin] + pyruvate + CoA = 2 reduced [2Fe-2S]-[ferredoxin] + acetyl-CoA + CO2 + H(+)
- PorG, Pyruvate:ferredoxin oxidoreductase or related 2-oxoacid:ferredoxin oxidoreductase, gamma subunit (COG1014; EC 1.2.7.1): DTL3_RS01355 (WP_045087198.1, 203 aa), DTL3_RS03145 (WP_045087487.1, 191 aa), DTL3_RS05825 (WP_045087918.1, 576 aa), DTL3_RS07790 (WP_045088225.1, 180 aa)
  2 oxidized [2Fe-2S]-[ferredoxin] + pyruvate + CoA = 2 reduced [2Fe-2S]-[ferredoxin] + acetyl-CoA + CO2 + H(+)
- PorD, Pyruvate:ferredoxin oxidoreductase or related 2-oxoacid:ferredoxin oxidoreductase, delta subunit (COG1144; EC 1.2.7.1): DTL3_RS03140 (WP_045087486.1, 102 aa)
  2 oxidized [2Fe-2S]-[ferredoxin] + pyruvate + CoA = 2 reduced [2Fe-2S]-[ferredoxin] + acetyl-CoA + CO2 + H(+)
Not found in this genome: AcoB (COG0022), AceF (COG0508), AcoA (COG1071), PflD (COG1882), AceE (COG2609), PDC1 (COG3961)
